A KEGG organism pathway
Organism: Anaerocellum diazotrophicum (Prokaryotes > Bacteria > other Bacillota > Caldicellulosiruptor)
Projected from a reference pathway through KEGG orthologs, so not all of it need apply to this organism.
Only part of this genome's gene assignments is listed here.

## Reaction sequence 1
1. Acetyl-CoA <=> Acetyl phosphate. Acetyl-CoA + Orthophosphate <=> CoA + Acetyl phosphate (R00230, EC 2.3.1.8). Catalysed by phosphate acetyltransferase: pta (CaldiYA01_10240).
2. Acetyl phosphate <=> Acetate. ATP + Acetate <=> ADP + Acetyl phosphate (R00315, EC 2.7.2.1). Catalysed by acetate kinase: CaldiYA01_10250.

## Further reactions
  Fumarate <=> (S)-Malate. (S)-Malate <=> Fumarate + H2O (R01082, EC 4.2.1.2). Catalysed by fumarate hydratase subunit alpha: fumA (CaldiYA01_24150); fumarate hydratase subunit beta: fumX (CaldiYA01_19530).
  Acetyl-CoA => Pyruvate. 2 Reduced ferredoxin + Acetyl-CoA + CO2 + 2 H+ <=> 2 Oxidized ferredoxin + Pyruvate + CoA (R01196, EC 1.2.7.1, 1.2.7.11). Catalysed by pyruvate ferredoxin oxidoreductase alpha subunit: CaldiYA01_08310, CaldiYA01_15970; pyruvate ferredoxin oxidoreductase beta subunit: CaldiYA01_15960; pyruvate ferredoxin oxidoreductase delta subunit: porD (CaldiYA01_15980); pyruvate ferredoxin oxidoreductase gamma subunit: CaldiYA01_08300, CaldiYA01_15990; 2-oxoglutarate/2-oxoacid ferredoxin oxidoreductase subunit alpha: CaldiYA01_14130; 2-oxoglutarate/2-oxoacid ferredoxin oxidoreductase subunit beta: CaldiYA01_14120.
  Pyruvate => Phosphoenolpyruvate. ATP + Pyruvate + Orthophosphate <=> AMP + Phosphoenolpyruvate + Diphosphate (R00206, EC 2.7.9.1). Catalysed by pyruvate, orthophosphate dikinase: ppdK (CaldiYA01_11100).
  Succinyl-CoA => 2-Oxoglutarate. 2 Reduced ferredoxin + Succinyl-CoA + CO2 + 2 H+ <=> 2 Oxidized ferredoxin + 2-Oxoglutarate + CoA (R01197, EC 1.2.7.11, 1.2.7.3). Catalysed by 2-oxoglutarate/2-oxoacid ferredoxin oxidoreductase subunit alpha: CaldiYA01_14130; 2-oxoglutarate/2-oxoacid ferredoxin oxidoreductase subunit beta: CaldiYA01_14120; 2-oxoglutarate ferredoxin oxidoreductase subunit delta: CaldiYA01_14140; 2-oxoglutarate ferredoxin oxidoreductase subunit gamma: CaldiYA01_14110.
  Isocitrate => cis-Aconitate. Isocitrate <=> cis-Aconitate + H2O (R01900, EC 4.2.1.3). Catalysed by aconitate hydratase: CaldiYA01_19280.
  cis-Aconitate => Citrate. Citrate <=> cis-Aconitate + H2O (R01325, EC 4.2.1.3). Catalysed by aconitate hydratase: CaldiYA01_19280.
  CO2 => CO. CO + H2O + 2 Oxidized ferredoxin <=> CO2 + 2 Reduced ferredoxin + 2 H+ (R07157, EC 1.2.7.4). Catalysed by anaerobic carbon-monoxide dehydrogenase iron sulfur subunit: CaldiYA01_01650, CaldiYA01_16520.
  Formate + Tetrahydrofolate => 10-Formyltetrahydrofolate. Tetrahydrofolate + Formate + ATP <=> ADP + Orthophosphate + 10-Formyltetrahydrofolate (R00943, EC 6.3.4.3). Catalysed by formate--tetrahydrofolate ligase: fhs (CaldiYA01_03860).
  10-Formyltetrahydrofolate => 5,10-Methenyltetrahydrofolate. 5,10-Methenyltetrahydrofolate + H2O <=> 10-Formyltetrahydrofolate + H+ (R01655, EC 3.5.4.9). Catalysed by methylenetetrahydrofolate dehydrogenase (NADP+) / methenyltetrahydrofolate cyclohydrolase: folD (CaldiYA01_15200).
  5,10-Methenyltetrahydrofolate => 5,10-Methylenetetrahydrofolate. 5,10-Methylenetetrahydrofolate + NADP+ <=> 5,10-Methenyltetrahydrofolate + NADPH (R01220, EC 1.5.1.5). Catalysed by methylenetetrahydrofolate dehydrogenase (NADP+) / methenyltetrahydrofolate cyclohydrolase: folD.
  Fumarate <=> Succinate. Fumarate + Coenzyme M + Coenzyme B <=> Succinate + Coenzyme M 7-mercaptoheptanoylthreonine-phosphate heterodisulfide (R10660, EC 1.3.4.1). Catalysed by fumarate reductase (CoM/CoB) subunit A: CaldiYA01_05050.

This pathway is Carbon fixation pathways in prokaryotes - Anaerocellum diazotrophicum.
KEGG pathway cdia00720
Class: Metabolism > Energy metabolism

Carbon fixation is an important pathway for autotrophs living in various environments. Plants and cyanobacteria fix CO2 as organic compounds using solar energy mainly by the reductive pentose phosphate cycle (also called Calvin cycle, Calvin-Benson cycle, or Calvin-Benson-Bassham cycle). There are, at least, five additional carbon fixation pathways known to exist in autotrophic bacteria and archaea, which differ in reducing compounds, energy source, and oxygen sensitivity of enzymes. (i) The reductive citric acid cycle (Arnon-Buchanan cycle) is found in microaerophiles and anaerobes, such as green sulfur bacteria. In one complete turn of this cycle, four molecules of CO2 are fixed by the enzymes that are sensitive to oxygen, resulting in the production of one molecule of oxaloacetate, which is itself an intermediate of the cycle. (ii) The reductive acetyl-CoA pathway (Wood-Ljungdahl pathway) is found in strictly anaerobic bacteria and archaea (Proteobacteria, Planctomycetes, Spirochaetes, and Euryarchaeota), some of which are methane-forming. A bifunctional enzyme, carbon monoxide dehydrogenase/acetyl-CoA synthase, catalyzes the reactions from CO2 to CO and from CO2 to a methyl group, and then to generate acetyl-CoA. (iii) The 3-hydroxypropionate bicycle is found in some green non-sulphur bacteria of the family Chloroflexaceae. In one complete turn of this bicycle, three molecules of bicarbonate are converted into one molecule of pyruvate. In addition, this bicycle provides the secondary benefit of useful intermediates for biosynthesis: acetyl-CoA, glyoxylate, and succinyl-CoA. (iv) The hydroxypropionate-hydroxybutyrate cycle is found in aerobic Crenarchaeota, Acidianus, Metallosphaera, and Sulfolobales. Some of the intermediates and the carboxylation reactions are the same as in the 3-hydroxypropionate bicycle. One complete turn of this cycle generates two molecules of acetyl-CoA, one of which is reutilized in the the cycle and the other is removed for cell material biosynthesis. (v) The dicarboxylate-hydroxybutyrate cycle was named after its intermediates: succinate (a kind of dicarboxylate) and hydroxybutyrate. This cycle has been found only in Ignicoccus hospitals, a strictly anaerobic hyperthermophilic archaea. Recent genome study suggests that this cycle may exist in Desulfurococcales (to which Ignicoccus belongs) and Thermoproteales (a taxon close to the origin of archaea). The first half of the cycle, from acetyl-CoA to succinate-CoA, corresponds to the reductive citric acid cycle and the latter half of the cycle, from succinate-CoA to two molecules of acetyl-CoA, corresponds to the hydroxypropionate-hydroxybutyrate cycle.

## Modules complete in this genome
  Phosphate acetyltransferase-acetate kinase pathway, acetyl-CoA => acetate (M00579)
